Clusters of the STRING functional association network
Organism: Dentipellis fragilis

Reverse transcriptase, RNase H-like domain, and Chromo domain, conserved site: EVG20_g11392 (Integrase_H2C2 domain-containing protein); EVG20_g11391 (Reverse transcriptase domain-containing protein); EVG20_g10085 (Reverse transcriptase domain-containing protein); EVG20_g10153 (Reverse transcriptase domain-containing protein); EVG20_g6644 (Chromo domain-containing protein)
Mixed, incl. EF-hand, calcium binding motif, and Domain of unknown function DUF6534: EVG20_g10427 (Uncharacterized protein); EVG20_g8899 (ANK_REP_REGION domain-containing protein); EVG20_g4333 (F-box domain-containing protein); EVG20_g3290 (Uncharacterized protein); EVG20_g31 (Uncharacterized protein); EVG20_g229 (Uncharacterized protein)
Glycosyl hydrolase family 71, and Reverse transcriptase, RNase H-like domain: EVG20_g10768 (Uncharacterized protein); EVG20_g10363 (Uncharacterized protein); EVG20_g10364 (Reverse transcriptase domain-containing protein); EVG20_g9185 (Uncharacterized protein); EVG20_g6704 (Integrase_H2C2 domain-containing protein)
Cryptic loci regulator 2, and DNA/RNA polymerase superfamily: EVG20_g11553 (Clr2_transil domain-containing protein); EVG20_g10603 (Uncharacterized protein); EVG20_g8191 (Uncharacterized protein); EVG20_g8011 (Uncharacterized protein); EVG20_g2713 (Uncharacterized protein)
Xanthine catabolic process, and Uricase: EVG20_g11182 (TauD domain-containing protein); EVG20_g10433 (Uncharacterized protein); EVG20_g7816 (TauD domain-containing protein); EVG20_g4952 (Uncharacterized protein); EVG20_g4393 (Uncharacterized protein); EVG20_g2990 (Inhibitor I9 domain-containing protein)
Mixed, incl. Estrogen biosynthesis, and Enoyl-(Acyl carrier protein) reductase: EVG20_g11280 (Uncharacterized protein); EVG20_g10935 (Uncharacterized protein); EVG20_g10396 (Uncharacterized protein); EVG20_g7800 (BTB domain-containing protein); EVG20_g7673 (BTB domain-containing protein); EVG20_g4331 (Uncharacterized protein); EVG20_g3873 (F-box domain-containing protein); EVG20_g2281 (Uncharacterized protein); EVG20_g2157 (Uncharacterized protein); EVG20_g2201 (Uncharacterized protein); EVG20_g1623 (Uncharacterized protein); EVG20_g1780 (Uncharacterized protein); EVG20_g1221 (Uncharacterized protein)
Estrogen biosynthesis, and Enoyl-(Acyl carrier protein) reductase: EVG20_g10935 (Uncharacterized protein); EVG20_g7800 (BTB domain-containing protein); EVG20_g2281 (Uncharacterized protein); EVG20_g2157 (Uncharacterized protein); EVG20_g1221 (Uncharacterized protein)
Mixed, incl. Reverse transcriptase, RNA-dependent DNA polymerase, and Gag-polypeptide of LTR copia-type: EVG20_g11408 (Uncharacterized protein); EVG20_g11464 (Uncharacterized protein); EVG20_g11324 (Integrase catalytic domain-containing protein); EVG20_g10814 (Uncharacterized protein); EVG20_g11092 (Uncharacterized protein); EVG20_g10571 (Uncharacterized protein); EVG20_g10815 (Integrase catalytic domain-containing protein); EVG20_g10068 (GH16 domain-containing protein); EVG20_g9889 (Reverse transcriptase Ty1/copia-type domain-containing protein); EVG20_g9823 (Reverse transcriptase Ty1/copia-type domain-containing protein); EVG20_g9773 (Reverse transcriptase Ty1/copia-type domain-containing protein); EVG20_g9887 (Uncharacterized protein); EVG20_g9158 (Reverse transcriptase Ty1/copia-type domain-containing protein); EVG20_g9260 (Reverse transcriptase Ty1/copia-type domain-containing protein); EVG20_g8647 (Uncharacterized protein); EVG20_g8076 (Uncharacterized protein); EVG20_g8144 (Uncharacterized protein); EVG20_g7639 (Reverse transcriptase Ty1/copia-type domain-containing protein); EVG20_g7320 (Uncharacterized protein); EVG20_g6900 (Integrase catalytic domain-containing protein); EVG20_g7113 (Uncharacterized protein); EVG20_g6784 (Reverse transcriptase Ty1/copia-type domain-containing protein); EVG20_g6068 (Reverse transcriptase Ty1/copia-type domain-containing protein); EVG20_g5767 (Integrase catalytic domain-containing protein); EVG20_g4323 (Integrase catalytic domain-containing protein); EVG20_g3176 (Uncharacterized protein); EVG20_g2906 (Peptidase S53 domain-containing protein); EVG20_g2430 (Glyco_trans_2-like domain-containing protein); EVG20_g2431 (GH16 domain-containing protein); EVG20_g2426 (Uncharacterized protein); EVG20_g2134 (Uncharacterized protein); EVG20_g932 (Uncharacterized protein)
Mixed, incl. Reverse transcriptase, RNA-dependent DNA polymerase, and Domain of unknown function DUF4219: EVG20_g11408 (Uncharacterized protein); EVG20_g11464 (Uncharacterized protein); EVG20_g10814 (Uncharacterized protein); EVG20_g11092 (Uncharacterized protein); EVG20_g10815 (Integrase catalytic domain-containing protein); EVG20_g10068 (GH16 domain-containing protein); EVG20_g9889 (Reverse transcriptase Ty1/copia-type domain-containing protein); EVG20_g9823 (Reverse transcriptase Ty1/copia-type domain-containing protein); EVG20_g9773 (Reverse transcriptase Ty1/copia-type domain-containing protein); EVG20_g9887 (Uncharacterized protein); EVG20_g9158 (Reverse transcriptase Ty1/copia-type domain-containing protein); EVG20_g9260 (Reverse transcriptase Ty1/copia-type domain-containing protein); EVG20_g8647 (Uncharacterized protein); EVG20_g7639 (Reverse transcriptase Ty1/copia-type domain-containing protein); EVG20_g7320 (Uncharacterized protein); EVG20_g6900 (Integrase catalytic domain-containing protein); EVG20_g7113 (Uncharacterized protein); EVG20_g6784 (Reverse transcriptase Ty1/copia-type domain-containing protein); EVG20_g6068 (Reverse transcriptase Ty1/copia-type domain-containing protein); EVG20_g5767 (Integrase catalytic domain-containing protein); EVG20_g4323 (Integrase catalytic domain-containing protein); EVG20_g2906 (Peptidase S53 domain-containing protein); EVG20_g2430 (Glyco_trans_2-like domain-containing protein); EVG20_g2431 (GH16 domain-containing protein); EVG20_g2426 (Uncharacterized protein); EVG20_g2134 (Uncharacterized protein); EVG20_g932 (Uncharacterized protein)
Mixed, incl. Reverse transcriptase, RNA-dependent DNA polymerase, and Domain of unknown function DUF4219: EVG20_g11464 (Uncharacterized protein); EVG20_g10814 (Uncharacterized protein); EVG20_g11092 (Uncharacterized protein); EVG20_g10815 (Integrase catalytic domain-containing protein); EVG20_g9823 (Reverse transcriptase Ty1/copia-type domain-containing protein); EVG20_g9887 (Uncharacterized protein); EVG20_g9158 (Reverse transcriptase Ty1/copia-type domain-containing protein); EVG20_g9260 (Reverse transcriptase Ty1/copia-type domain-containing protein); EVG20_g8647 (Uncharacterized protein); EVG20_g7639 (Reverse transcriptase Ty1/copia-type domain-containing protein); EVG20_g7320 (Uncharacterized protein); EVG20_g6900 (Integrase catalytic domain-containing protein); EVG20_g7113 (Uncharacterized protein); EVG20_g6784 (Reverse transcriptase Ty1/copia-type domain-containing protein); EVG20_g6068 (Reverse transcriptase Ty1/copia-type domain-containing protein); EVG20_g5767 (Integrase catalytic domain-containing protein); EVG20_g4323 (Integrase catalytic domain-containing protein); EVG20_g2134 (Uncharacterized protein); EVG20_g932 (Uncharacterized protein)
Mixed, incl. Reverse transcriptase, RNA-dependent DNA polymerase, and Domain of unknown function DUF4219: EVG20_g11464 (Uncharacterized protein); EVG20_g10814 (Uncharacterized protein); EVG20_g11092 (Uncharacterized protein); EVG20_g10815 (Integrase catalytic domain-containing protein); EVG20_g9823 (Reverse transcriptase Ty1/copia-type domain-containing protein); EVG20_g9158 (Reverse transcriptase Ty1/copia-type domain-containing protein); EVG20_g9260 (Reverse transcriptase Ty1/copia-type domain-containing protein); EVG20_g8647 (Uncharacterized protein); EVG20_g6900 (Integrase catalytic domain-containing protein); EVG20_g6068 (Reverse transcriptase Ty1/copia-type domain-containing protein); EVG20_g5767 (Integrase catalytic domain-containing protein); EVG20_g4323 (Integrase catalytic domain-containing protein)
DNA methylase, C-5 cytosine-specific, active site, and Reverse transcriptase, RNA-dependent DNA polymerase: EVG20_g10814 (Uncharacterized protein); EVG20_g11092 (Uncharacterized protein); EVG20_g9260 (Reverse transcriptase Ty1/copia-type domain-containing protein); EVG20_g6900 (Integrase catalytic domain-containing protein); EVG20_g5767 (Integrase catalytic domain-containing protein)
Activation of innate immune response, and Glycosyl transferase family group 2: EVG20_g10068 (GH16 domain-containing protein); EVG20_g9773 (Reverse transcriptase Ty1/copia-type domain-containing protein); EVG20_g2430 (Glyco_trans_2-like domain-containing protein); EVG20_g2431 (GH16 domain-containing protein); EVG20_g2426 (Uncharacterized protein)
Sedolisin domain: EVG20_g11593 (Peptidase S53 domain-containing protein); EVG20_g11443 (Peptidase S53 domain-containing protein); EVG20_g11659 (Peptidase S53 domain-containing protein); EVG20_g11444 (Peptidase S53 domain-containing protein); EVG20_g5955 (Peptidase S53 domain-containing protein)
Myb domain, and GAG-pre-integrase domain: EVG20_g9259 (Integrase catalytic domain-containing protein); EVG20_g6820 (Integrase catalytic domain-containing protein); EVG20_g4505 (Uncharacterized protein); EVG20_g2385 (Uncharacterized protein); EVG20_g664 (Uncharacterized protein)
Mixed, incl. Domain of unknown function DUF6534, and Short-chain dehydrogenase/reductase, conserved site: EVG20_g11280 (Uncharacterized protein); EVG20_g7673 (BTB domain-containing protein); EVG20_g4331 (Uncharacterized protein); EVG20_g3873 (F-box domain-containing protein); EVG20_g2201 (Uncharacterized protein)
Mixed, incl. Beta-glucosidase activity, and Pectin lyase fold: EVG20_g11307 (Uncharacterized protein); EVG20_g10309 (Fn3_like domain-containing protein); EVG20_g10807 (Cellulase domain-containing protein); EVG20_g10381 (Uncharacterized protein); EVG20_g8716 (Cellulase domain-containing protein); EVG20_g8535 (Uncharacterized protein); EVG20_g8595 (Cellulase domain-containing protein); EVG20_g8415 (CBM1 domain-containing protein); EVG20_g7611 (Uncharacterized protein); EVG20_g7195 (Uncharacterized protein); EVG20_g7129 (Fungal_trans domain-containing protein); EVG20_g7160 (Uncharacterized protein); EVG20_g6380 (Fn3_like domain-containing protein); EVG20_g5636 (FKS1_dom1 domain-containing protein); EVG20_g6020 (Uncharacterized protein); EVG20_g5205 (Fn3_like domain-containing protein); EVG20_g4741 (Uncharacterized protein); EVG20_g5200 (Uncharacterized protein); EVG20_g4555 (Beta-glucosidase); EVG20_g4420 (Glucanase); EVG20_g4506 (Cellulase domain-containing protein); EVG20_g3915 (Beta-glucosidase); EVG20_g2781 (Beta-glucosidase); EVG20_g3069 (Endoglucanase); EVG20_g2548 (Aamy domain-containing protein); EVG20_g2953 (MICOS complex subunit MIC10); EVG20_g2108 (Uncharacterized protein); EVG20_g1669 (ACT_7 domain-containing protein); EVG20_g2312 (Fn3_like domain-containing protein); EVG20_g1857 (CBM1 domain-containing protein); EVG20_g1292 (Beta-glucosidase); EVG20_g1680 (Cellulase domain-containing protein); EVG20_g1185 (Uncharacterized protein); EVG20_g619 (Glucanase); EVG20_g1354 (Uncharacterized protein); EVG20_g1667 (RING-type domain-containing protein); EVG20_g1132 (Glucanase); EVG20_g718 (Uncharacterized protein); EVG20_g640 (PA14 domain-containing protein); EVG20_g464 (Uncharacterized protein); EVG20_g299 (FKS1_dom1 domain-containing protein); EVG20_g79 (NtCtMGAM_N domain-containing protein); EVG20_g172 (Zn(2)-C6 fungal-type domain-containing protein)
Mixed, incl. Beta-glucosidase activity, and Cellulose degradation: EVG20_g10309 (Fn3_like domain-containing protein); EVG20_g10807 (Cellulase domain-containing protein); EVG20_g10381 (Uncharacterized protein); EVG20_g8716 (Cellulase domain-containing protein); EVG20_g8535 (Uncharacterized protein); EVG20_g8595 (Cellulase domain-containing protein); EVG20_g8415 (CBM1 domain-containing protein); EVG20_g7129 (Fungal_trans domain-containing protein); EVG20_g7160 (Uncharacterized protein); EVG20_g6380 (Fn3_like domain-containing protein); EVG20_g5636 (FKS1_dom1 domain-containing protein); EVG20_g4741 (Uncharacterized protein); EVG20_g4555 (Beta-glucosidase); EVG20_g4420 (Glucanase); EVG20_g4506 (Cellulase domain-containing protein); EVG20_g3915 (Beta-glucosidase); EVG20_g2781 (Beta-glucosidase); EVG20_g3069 (Endoglucanase); EVG20_g2548 (Aamy domain-containing protein); EVG20_g2953 (MICOS complex subunit MIC10); EVG20_g2312 (Fn3_like domain-containing protein); EVG20_g1857 (CBM1 domain-containing protein); EVG20_g1292 (Beta-glucosidase); EVG20_g1680 (Cellulase domain-containing protein); EVG20_g1185 (Uncharacterized protein); EVG20_g619 (Glucanase); EVG20_g1354 (Uncharacterized protein); EVG20_g1667 (RING-type domain-containing protein); EVG20_g1132 (Glucanase); EVG20_g640 (PA14 domain-containing protein); EVG20_g299 (FKS1_dom1 domain-containing protein); EVG20_g79 (NtCtMGAM_N domain-containing protein)
Cellulose catabolic process, and Glycosyl hydrolase family 1: EVG20_g10309 (Fn3_like domain-containing protein); EVG20_g8415 (CBM1 domain-containing protein); EVG20_g7129 (Fungal_trans domain-containing protein); EVG20_g7160 (Uncharacterized protein); EVG20_g6380 (Fn3_like domain-containing protein); EVG20_g4741 (Uncharacterized protein); EVG20_g4555 (Beta-glucosidase); EVG20_g4420 (Glucanase); EVG20_g3915 (Beta-glucosidase); EVG20_g2781 (Beta-glucosidase); EVG20_g3069 (Endoglucanase); EVG20_g2953 (MICOS complex subunit MIC10); EVG20_g2312 (Fn3_like domain-containing protein); EVG20_g1857 (CBM1 domain-containing protein); EVG20_g1292 (Beta-glucosidase); EVG20_g1185 (Uncharacterized protein); EVG20_g619 (Glucanase); EVG20_g1667 (RING-type domain-containing protein); EVG20_g1132 (Glucanase); EVG20_g640 (PA14 domain-containing protein)
Cellulose catabolic process: EVG20_g10309 (Fn3_like domain-containing protein); EVG20_g8415 (CBM1 domain-containing protein); EVG20_g7129 (Fungal_trans domain-containing protein); EVG20_g4555 (Beta-glucosidase); EVG20_g4420 (Glucanase); EVG20_g3915 (Beta-glucosidase); EVG20_g2781 (Beta-glucosidase); EVG20_g3069 (Endoglucanase); EVG20_g2953 (MICOS complex subunit MIC10); EVG20_g2312 (Fn3_like domain-containing protein); EVG20_g1857 (CBM1 domain-containing protein); EVG20_g1292 (Beta-glucosidase); EVG20_g619 (Glucanase); EVG20_g1132 (Glucanase); EVG20_g640 (PA14 domain-containing protein)
Cellulose catabolic process: EVG20_g8415 (CBM1 domain-containing protein); EVG20_g7129 (Fungal_trans domain-containing protein); EVG20_g4420 (Glucanase); EVG20_g3915 (Beta-glucosidase); EVG20_g2781 (Beta-glucosidase); EVG20_g2953 (MICOS complex subunit MIC10); EVG20_g2312 (Fn3_like domain-containing protein); EVG20_g1857 (CBM1 domain-containing protein); EVG20_g1132 (Glucanase); EVG20_g640 (PA14 domain-containing protein)
Cellulose degradation, and PA14 domain: EVG20_g7129 (Fungal_trans domain-containing protein); EVG20_g4420 (Glucanase); EVG20_g1857 (CBM1 domain-containing protein); EVG20_g1132 (Glucanase); EVG20_g640 (PA14 domain-containing protein)
Glucan exo-1,3-beta-glucosidase activity, and alpha-1,4-glucosidase activity: EVG20_g10807 (Cellulase domain-containing protein); EVG20_g10381 (Uncharacterized protein); EVG20_g8716 (Cellulase domain-containing protein); EVG20_g8535 (Uncharacterized protein); EVG20_g8595 (Cellulase domain-containing protein); EVG20_g5636 (FKS1_dom1 domain-containing protein); EVG20_g4506 (Cellulase domain-containing protein); EVG20_g2548 (Aamy domain-containing protein); EVG20_g1680 (Cellulase domain-containing protein); EVG20_g1354 (Uncharacterized protein); EVG20_g299 (FKS1_dom1 domain-containing protein); EVG20_g79 (NtCtMGAM_N domain-containing protein)
alpha-1,4-glucosidase activity, and Alpha amylase: EVG20_g8535 (Uncharacterized protein); EVG20_g8595 (Cellulase domain-containing protein); EVG20_g2548 (Aamy domain-containing protein); EVG20_g1354 (Uncharacterized protein); EVG20_g79 (NtCtMGAM_N domain-containing protein)
Glucan exo-1,3-beta-glucosidase activity, and Glycosyl transferase, family 48: EVG20_g10807 (Cellulase domain-containing protein); EVG20_g10381 (Uncharacterized protein); EVG20_g8716 (Cellulase domain-containing protein); EVG20_g5636 (FKS1_dom1 domain-containing protein); EVG20_g1680 (Cellulase domain-containing protein); EVG20_g299 (FKS1_dom1 domain-containing protein)
Polygalacturonase activity, and Xylan 1,4-beta-xylosidase activity: EVG20_g11307 (Uncharacterized protein); EVG20_g7611 (Uncharacterized protein); EVG20_g7195 (Uncharacterized protein); EVG20_g5205 (Fn3_like domain-containing protein); EVG20_g5200 (Uncharacterized protein); EVG20_g2108 (Uncharacterized protein); EVG20_g1669 (ACT_7 domain-containing protein); EVG20_g718 (Uncharacterized protein); EVG20_g464 (Uncharacterized protein); EVG20_g172 (Zn(2)-C6 fungal-type domain-containing protein)
Polygalacturonase activity, and Aspartyl esterase: EVG20_g11307 (Uncharacterized protein); EVG20_g5205 (Fn3_like domain-containing protein); EVG20_g2108 (Uncharacterized protein); EVG20_g718 (Uncharacterized protein); EVG20_g464 (Uncharacterized protein)
Mixed, incl. Plavaka transposase, and Kyakuja-Dileera-Zisupton transposase: EVG20_g11637 (Uncharacterized protein); EVG20_g11568 (Uncharacterized protein); EVG20_g11072 (Uncharacterized protein); EVG20_g10686 (Uncharacterized protein); EVG20_g10575 (CxC2 domain-containing protein); EVG20_g9954 (Uncharacterized protein); EVG20_g10318 (Uncharacterized protein); EVG20_g9538 (Uncharacterized protein); EVG20_g9553 (C2H2-type domain-containing protein); EVG20_g8516 (Uncharacterized protein); EVG20_g8342 (Uncharacterized protein); EVG20_g8108 (Uncharacterized protein); EVG20_g7943 (Uncharacterized protein); EVG20_g7677 (CxC2 domain-containing protein); EVG20_g7305 (Uncharacterized protein); EVG20_g5556 (MYND-type domain-containing protein); EVG20_g4490 (Uncharacterized protein); EVG20_g4631 (CxC2 domain-containing protein); EVG20_g3800 (Uncharacterized protein); EVG20_g2793 (Uncharacterized protein); EVG20_g747 (Uncharacterized protein); EVG20_g257 (Uncharacterized protein)
Kyakuja-Dileera-Zisupton transposase, and Plavaka transposase: EVG20_g11637 (Uncharacterized protein); EVG20_g10686 (Uncharacterized protein); EVG20_g10575 (CxC2 domain-containing protein); EVG20_g9954 (Uncharacterized protein); EVG20_g10318 (Uncharacterized protein); EVG20_g9538 (Uncharacterized protein); EVG20_g8516 (Uncharacterized protein); EVG20_g8342 (Uncharacterized protein); EVG20_g7943 (Uncharacterized protein); EVG20_g7677 (CxC2 domain-containing protein); EVG20_g7305 (Uncharacterized protein); EVG20_g5556 (MYND-type domain-containing protein); EVG20_g4631 (CxC2 domain-containing protein); EVG20_g3800 (Uncharacterized protein); EVG20_g257 (Uncharacterized protein)
Kyakuja-Dileera-Zisupton transposase, and CxC6 like cysteine cluster associated with KDZ: EVG20_g10575 (CxC2 domain-containing protein); EVG20_g9538 (Uncharacterized protein); EVG20_g8516 (Uncharacterized protein); EVG20_g8342 (Uncharacterized protein); EVG20_g7943 (Uncharacterized protein); EVG20_g7305 (Uncharacterized protein)
Plavaka transposase, and CxC2-like cysteine cluster, KDZ transposase-associated: EVG20_g10686 (Uncharacterized protein); EVG20_g9954 (Uncharacterized protein); EVG20_g7677 (CxC2 domain-containing protein); EVG20_g5556 (MYND-type domain-containing protein); EVG20_g3800 (Uncharacterized protein)
Mostly uncharacterized, incl. GYF domain, and GID complex: EVG20_g11021 (Uncharacterized protein); EVG20_g9329 (Uncharacterized protein); EVG20_g9076 (Uncharacterized protein); EVG20_g8264 (Uncharacterized protein); EVG20_g7631 (GYF domain-containing protein); EVG20_g7364 (Uncharacterized protein); EVG20_g5997 (Uncharacterized protein); EVG20_g4736 (Uncharacterized protein); EVG20_g4029 (Uncharacterized protein); EVG20_g3374 (Uncharacterized protein); EVG20_g2106 (Uncharacterized protein)
Mixed, incl. GYF domain, and GID complex: EVG20_g11021 (Uncharacterized protein); EVG20_g9329 (Uncharacterized protein); EVG20_g9076 (Uncharacterized protein); EVG20_g7631 (GYF domain-containing protein); EVG20_g7364 (Uncharacterized protein); EVG20_g5997 (Uncharacterized protein)
Mixed, incl. Pleckstrin homology domain, and Lysine degradation: EVG20_g8264 (Uncharacterized protein); EVG20_g4736 (Uncharacterized protein); EVG20_g4029 (Uncharacterized protein); EVG20_g3374 (Uncharacterized protein); EVG20_g2106 (Uncharacterized protein)
HSP90 chaperone cycle for steroid hormone receptors (SHR) in the presence of ligand, and Protein folding chaperone: EVG20_g11717 (Uncharacterized protein); EVG20_g11353 (Uncharacterized protein); EVG20_g10735 (Uncharacterized protein); EVG20_g10530 (Uncharacterized protein); EVG20_g11213 (Uncharacterized protein); EVG20_g11061 (Uncharacterized protein); EVG20_g10602 (Aha1_N domain-containing protein); EVG20_g10319 (Uncharacterized protein); EVG20_g10111 (Uncharacterized protein); EVG20_g9743 (Uncharacterized protein); EVG20_g9505 (Uncharacterized protein); EVG20_g8475 (RRF domain-containing protein); EVG20_g8243 (J domain-containing protein); EVG20_g8613 (Uncharacterized protein); EVG20_g8132 (Uncharacterized protein); EVG20_g8131 (Uncharacterized protein); EVG20_g8012 (DUF1977 domain-containing protein); EVG20_g7908 (J domain-containing protein); EVG20_g8003 (J domain-containing protein); EVG20_g7366 (Uncharacterized protein); EVG20_g7638 (Uncharacterized protein); EVG20_g7325 (Uncharacterized protein); EVG20_g7283 (CR-type domain-containing protein); EVG20_g6987 (Uncharacterized protein); EVG20_g6959 (Uncharacterized protein); EVG20_g6650 (Uncharacterized protein); EVG20_g6917 (Uncharacterized protein); EVG20_g6403 (TPR_REGION domain-containing protein); EVG20_g6402 (Uncharacterized protein); EVG20_g5994 (J domain-containing protein); EVG20_g5786 (Peptidase S53 domain-containing protein); EVG20_g5657 (Uncharacterized protein); EVG20_g4772 (Uncharacterized protein); EVG20_g4509 (Uncharacterized protein); EVG20_g4748 (J domain-containing protein); EVG20_g4497 (Uncharacterized protein); EVG20_g4570 (PPIase cyclophilin-type domain-containing protein); EVG20_g4286 (Uncharacterized protein); EVG20_g4091 (Uncharacterized protein); EVG20_g4351 (Uncharacterized protein); EVG20_g3624 (Flavin_Reduct domain-containing protein); EVG20_g3126 (TPR_REGION domain-containing protein); EVG20_g2731 (HSF_DOMAIN domain-containing protein); EVG20_g2331 (Methyltransf_25 domain-containing protein); EVG20_g2168 (J domain-containing protein); EVG20_g2562 (Uncharacterized protein); EVG20_g2191 (Uncharacterized protein); EVG20_g2408 (Uncharacterized protein); EVG20_g1187 (Uncharacterized protein); EVG20_g469 (DUF4470 domain-containing protein); EVG20_g974 (PPIase cyclophilin-type domain-containing protein); EVG20_g671 (T5orf172 domain-containing protein); EVG20_g753 (CS domain-containing protein); EVG20_g618 (HATPase_c domain-containing protein); EVG20_g638 (Uncharacterized protein); EVG20_g20 (Uncharacterized protein)
HSP90 chaperone cycle for steroid hormone receptors (SHR) in the presence of ligand, and Protein folding chaperone: EVG20_g11717 (Uncharacterized protein); EVG20_g11353 (Uncharacterized protein); EVG20_g10735 (Uncharacterized protein); EVG20_g10530 (Uncharacterized protein); EVG20_g11213 (Uncharacterized protein); EVG20_g11061 (Uncharacterized protein); EVG20_g10602 (Aha1_N domain-containing protein); EVG20_g10319 (Uncharacterized protein); EVG20_g10111 (Uncharacterized protein); EVG20_g9743 (Uncharacterized protein); EVG20_g9505 (Uncharacterized protein); EVG20_g8475 (RRF domain-containing protein); EVG20_g8243 (J domain-containing protein); EVG20_g8132 (Uncharacterized protein); EVG20_g8131 (Uncharacterized protein); EVG20_g8012 (DUF1977 domain-containing protein); EVG20_g7908 (J domain-containing protein); EVG20_g7366 (Uncharacterized protein); EVG20_g7638 (Uncharacterized protein); EVG20_g7325 (Uncharacterized protein); EVG20_g7283 (CR-type domain-containing protein); EVG20_g6987 (Uncharacterized protein); EVG20_g6917 (Uncharacterized protein); EVG20_g6403 (TPR_REGION domain-containing protein); EVG20_g5657 (Uncharacterized protein); EVG20_g4772 (Uncharacterized protein); EVG20_g4748 (J domain-containing protein); EVG20_g4497 (Uncharacterized protein); EVG20_g4570 (PPIase cyclophilin-type domain-containing protein); EVG20_g4286 (Uncharacterized protein); EVG20_g4091 (Uncharacterized protein); EVG20_g4351 (Uncharacterized protein); EVG20_g3624 (Flavin_Reduct domain-containing protein); EVG20_g3126 (TPR_REGION domain-containing protein); EVG20_g2731 (HSF_DOMAIN domain-containing protein); EVG20_g2168 (J domain-containing protein); EVG20_g2562 (Uncharacterized protein); EVG20_g2408 (Uncharacterized protein); EVG20_g1187 (Uncharacterized protein); EVG20_g469 (DUF4470 domain-containing protein); EVG20_g974 (PPIase cyclophilin-type domain-containing protein); EVG20_g671 (T5orf172 domain-containing protein); EVG20_g753 (CS domain-containing protein); EVG20_g618 (HATPase_c domain-containing protein); EVG20_g638 (Uncharacterized protein)
